Methane metabolism - Pseudoduganella chitinolytica
KEGG pathway tct00680
Organism: Pseudoduganella chitinolytica (Prokaryotes > Bacteria > Betaproteobacteria > Pseudoduganella)
Genes are placed on KEGG's reference pathway by orthology. The organism may not use every step.
Class: Metabolism > Energy metabolism

Methane is metabolized principally by methanotrophs and methanogens in the global carbon cycle. Methanotrophs consume methane as the only source of carbon, while methanogens produce methane as a metabolic byproduct. Methylotrophs, which are microorganisms that can obtain energy for growth by oxidizing one-carbon compounds, such as methanol and methane, are situated between methanotrophs and methanogens. Methanogens can obtain energy for growth by converting a limited number of substrates to methane under anaerobic conditions. Three types of methanogenic pathways are known: CO2 to methane, methanol to methane, and acetate to methane. Methanogens use 2-mercaptoethanesulfonate (CoM; coenzyme M) as the terminal methyl carrier in methanogenesis and have four enzymes for CoM biosynthesis. Coenzyme B-Coenzyme M heterodisulfide reductase (Hdr), requiring for the final reaction steps of methanogenic pathway, is divided into two types: cytoplasmic HdrABC in most methanogens and membrane-bound HdrED in Methanosarcina species. In methanotrophs and methyltrophs methane is oxidized to form formaldehyde, which is at the diverging point for further oxidation to CO2 for energy source and assimilation for biosynthesis. There are three pathways that convert formaldehyde to C2 or C3 compounds: serine pathway, ribulose monophosphate pathway, and xylulose monophosphate pathway. The first two pathways are found in prokaryotes and the third is found in yeast. As a special case of methylotrophs, various amines can be used as carbon sources in trimethylamine metabolism.

Serine biosynthesis, glycerate-3P => serine (module M00020, complete in this genome):
1) 3-Phospho-D-glycerate => 3-Phosphonooxypyruvate. 3-Phospho-D-glycerate + NAD+ <=> 3-Phosphonooxypyruvate + NADH + H+ (R01513, EC 1.1.1.95). Catalysed by D-3-phosphoglycerate dehydrogenase / 2-oxoglutarate reductase: PX653_22655.
2) 3-Phosphonooxypyruvate => O-Phospho-L-serine. O-Phospho-L-serine + 2-Oxoglutarate <=> 3-Phosphonooxypyruvate + L-Glutamate (R04173, EC 2.6.1.52). Catalysed by phosphoserine aminotransferase: serC (PX653_13750).
3) O-Phospho-L-serine => L-Serine. O-Phospho-L-serine + H2O <=> L-Serine + Orthophosphate (R00582, EC 3.1.3.3). Catalysed by phosphoserine phosphatase: serB (PX653_08285).

Formaldehyde assimilation, serine pathway (module M00346, partly present):
1) Glycine => L-Serine. 5,10-Methylenetetrahydrofolate + Glycine + H2O <=> Tetrahydrofolate + L-Serine (R00945, EC 2.1.2.1). Catalysed by glycine hydroxymethyltransferase: PX653_05635, PX653_12430.
2) L-Serine => Hydroxypyruvate. Reaction R00588. No gene is listed for this step.
3) Hydroxypyruvate => D-Glycerate. D-Glycerate + NAD+ <=> Hydroxypyruvate + NADH + H+ (R01388, EC 1.1.1.29). Catalysed by glycerate dehydrogenase: PX653_09930.
4) D-Glycerate => 2-Phospho-D-glycerate. D-Glycerate + ATP <=> 2-Phospho-D-glycerate + ADP (R08572, EC 2.7.1.165). Catalysed by glycerate 2-kinase: PX653_00545.
5) 2-Phospho-D-glycerate <=> Phosphoenolpyruvate. 2-Phospho-D-glycerate <=> Phosphoenolpyruvate + H2O (R00658, EC 4.2.1.11). Catalysed by enolase 1/2/3: eno (PX653_00550).
6) Phosphoenolpyruvate => Oxaloacetate. Orthophosphate + Oxaloacetate <=> H2O + Phosphoenolpyruvate + CO2 (R00345, EC 4.1.1.31). Catalysed by phosphoenolpyruvate carboxylase: ppc (PX653_11620).
7) Oxaloacetate => (S)-Malate. (S)-Malate + NAD+ <=> Oxaloacetate + NADH + H+ (R00342, EC 1.1.1.37). Catalysed by malate dehydrogenase: PX653_01380.
8) (S)-Malate => L-Malyl-CoA. Reaction R01256. No gene is listed for this step.
9) L-Malyl-CoA => Glyoxylate. Reaction R00473. No gene is listed for this step.
10) Glyoxylate => Glycine. Reaction R00588. No gene is listed for this step.

Formaldehyde assimilation, xylulose monophosphate pathway (module M00344, partly present):
1) Formaldehyde => Glycerone. Reaction R01440. No gene is listed for this step.
2) Glycerone => Glycerone phosphate. Reaction R01011. No gene is listed for this step.
3) Glycerone phosphate <=> D-Fructose 1,6-bisphosphate. D-Fructose 1,6-bisphosphate <=> Glycerone phosphate + D-Glyceraldehyde 3-phosphate (R01068, EC 4.1.2.13). Catalysed by fructose-bisphosphate aldolase, class II: fba (PX653_18425).
4) D-Fructose 1,6-bisphosphate => D-Fructose 6-phosphate. D-Fructose 1,6-bisphosphate + H2O <=> D-Fructose 6-phosphate + Orthophosphate (R00762, EC 3.1.3.11). Catalysed by fructose-1,6-bisphosphatase I: PX653_26935.

Further reactions:
  Acetate <=> Acetyl-CoA. ATP + Acetate + CoA <=> AMP + Diphosphate + Acetyl-CoA (R00235, EC 6.2.1.1). Catalysed by acetyl-CoA synthetase: acs (PX653_14585).
  (2R)-3-Sulfolactate => 3-Sulfopyruvate. (2R)-3-Sulfolactate + NAD+ <=> 3-Sulfopyruvate + NADH + H+ (R07136, EC 1.1.1.37). Catalysed by malate dehydrogenase: PX653_01380.
  D-Fructose 6-phosphate => D-Fructose 1,6-bisphosphate. ATP + D-Fructose 6-phosphate <=> ADP + D-Fructose 1,6-bisphosphate (R00756, EC 2.7.1.11). Catalysed by ATP-dependent phosphofructokinase / diphosphate-dependent phosphofructokinase: PX653_18680.
  L-Serine => 5,10-Methylenetetrahydromethanopterin. L-Serine + 5,6,7,8-Tetrahydromethanopterin <=> 5,10-Methylenetetrahydromethanopterin + Glycine + H2O (R09099, EC 2.1.2.1). Catalysed by glycine hydroxymethyltransferase: PX653_05635, PX653_12430.
  2-Phospho-D-glycerate <=> 3-Phospho-D-glycerate (R01518, EC 5.4.2.11). Catalysed by 2,3-bisphosphoglycerate-dependent phosphoglycerate mutase: gpmA (PX653_23565); 2,3-bisphosphoglycerate-dependent phosphoglycerate mutase: PX653_16485.
  Formate => CO2. Formate + NAD+ <=> H+ + CO2 + NADH (R00519, EC 1.17.1.9). Catalysed by formate dehydrogenase major subunit: fdhF (PX653_04165), PX653_10670, PX653_11410; formate dehydrogenase iron-sulfur subunit: fdh3B (PX653_10665), fdh3B (PX653_11405); formate dehydrogenase subunit gamma: PX653_10655, PX653_11395; formate dehydrogenase beta subunit: PX653_04160.
  Pyruvate => Phosphoenolpyruvate. ATP + Pyruvate + H2O <=> AMP + Phosphoenolpyruvate + Orthophosphate (R00199, EC 2.7.9.2). Catalysed by pyruvate, water dikinase: ppsA (PX653_05320).
  S-(Hydroxymethyl)glutathione => S-Formylglutathione. S-(Hydroxymethyl)glutathione + NAD+ <=> S-Formylglutathione + NADH + H+ (R06983, EC 1.1.1.284). Catalysed by S-(hydroxymethyl)glutathione dehydrogenase / alcohol dehydrogenase: PX653_16380.
  S-Formylglutathione => Formate. S-Formylglutathione + H2O <=> Formate + Glutathione (R00527, EC 3.1.2.12). Catalysed by S-formylglutathione hydrolase: fghA (PX653_03990).

Compounds on the reference map, across all species:
CO2; Pyruvate; Acetyl-CoA; Acetate; Oxaloacetate; Glycine; Glyoxylate; Formate; L-Serine; Formaldehyde; Phosphoenolpyruvate; L-Tyrosine; D-Fructose 6-phosphate; Tetrahydrofolate; Glycerone phosphate; D-Glyceraldehyde 3-phosphate; Methanol; 5,10-Methylenetetrahydrofolate; (S)-Malate; Hydroxypyruvate; Glycerone; 3-Phospho-D-glycerate; D-Ribulose 5-phosphate; Methylamine; Acetyl phosphate; D-Xylulose 5-phosphate; CO; D-Glycerate; 2-Oxoadipate; D-Fructose 1,6-bisphosphate; Tyramine; Dimethylamine; Trimethylamine; Sulfoacetaldehyde; 2-Phospho-D-glycerate; Methanofuran; Coenzyme F420; Formylmethanofuran; O-Phospho-L-serine; S-Formylglutathione; N-Methyl-L-glutamate; Reduced coenzyme F420; Trimethylamine N-oxide; 5,6,7,8-Tetrahydromethanopterin; 5-Formyl-5,6,7,8-tetrahydromethanopterin; Methane; 3-Phosphonooxypyruvate; Coenzyme M; 2-(Methylthio)ethanesulfonate; 5,10-Methenyltetrahydromethanopterin; L-Malyl-CoA; 5,10-Methylenetetrahydromethanopterin; 5-Methyl-5,6,7,8-tetrahydromethanopterin; Coenzyme B; 5-Amino-6-(1-D-ribitylamino)uracil; Coenzyme M 7-mercaptoheptanoylthreonine-phosphate heterodisulfide; 3-Sulfopyruvate; D-arabino-Hex-3-ulose 6-phosphate; (2R)-O-Phospho-3-sulfolactate; (2R)-3-Sulfolactate; S-(Hydroxymethyl)glutathione; (R)-(Homo)2-citrate; 2-Oxopimelate; 2-Oxosuberate; 7-Oxoheptanoic acid; 7-Mercaptoheptanoic acid; 7-Mercaptoheptanoylthreonine; (-)-threo-Iso(homo)2-citrate; (R)-(Homo)3-citrate; (-)-threo-Iso(homo)3-citrate; 5-Methyl-H4SPT; Tetrahydrosarcinapterin; Coenzyme F420-3; Coenzyme F420-1; Coenzyme F420-0; 7,8-Didemethyl-8-hydroxy-5-deazariboflavin; (2S)-Lactyl-2-diphospho-5'-guanosine; (2S)-2-Phospholactate; cis-(Homo)2-aconitate; cis-(Homo)3-aconitate; gamma-Glutamyltyramine; (5-Formylfuran-3-yl)methyl phosphate; [5-(Aminomethyl)furan-3-yl]methyl phosphate; [5-(Aminomethyl)furan-3-yl]methyl diphosphate; (4-{4-[2-(gamma-L-Glutamylamino)ethyl]phenoxymethyl}furan-2-yl)methanamine; 5-Amino-5-(4-hydroxybenzyl)-6-(D-ribitylimino)-5,6-dihydrouracil; Dehydro coenzyme F420-0; Enolpyruvoyl-2-diphospho-5'-guanosine

Modules complete in this genome:
  Serine biosynthesis, glycerate-3P => serine (M00020)

Related pathways:
  Glycolysis / Gluconeogenesis; Pentose phosphate pathway; Glycine, serine and threonine metabolism; Lysine biosynthesis; Glyoxylate and dicarboxylate metabolism; Other carbon fixation pathways; Riboflavin metabolism; Folate biosynthesis; Nitrogen metabolism; Sulfur metabolism
